Organism: Manihot esculenta
Source: MapMan bin assignment (MapMan store resource 540)

Genes assigned to this bin (1):
- LOC110616228 (protein ABC transporter 1, mitochondrial)

MapMan bin: Coenzyme metabolism > prenylquinone biosynthesis > ubiquinone biosynthesis > accessory protein activities > ABC1-type kinase (COQ8)
Identifier: 7.8.3.5.2
Parent bin: Coenzyme metabolism > prenylquinone biosynthesis > ubiquinone biosynthesis > accessory protein activities
